Glycerophospholipid metabolism in Gordonibacter pamelaeae

Class: Membrane lipid metabolism. Proteins placed by automatic annotation (unreviewed entries).

Member: glycerol-3-phosphate dehydrogenase [NAD(P)(+)] (EC 1.1.1.94); glycerol-3-phosphate dehydrogenase (NAD(+)) (EC 1.1.1.8). Genes: gpsA (C1877_12250, A0A369LVR5)
  sn-glycerol 3-phosphate + NAD(+) = dihydroxyacetone phosphate + NADH + H(+) [RHEA:11092]
  sn-glycerol 3-phosphate + NADP(+) = dihydroxyacetone phosphate + NADPH + H(+) [RHEA:11096]
